L-serine biosynthesis in Mesorhizobium australicum WSM2073

Class: Amino-acid biosynthesis. Proteins placed by automatic annotation (unreviewed entries).

Sub-pathway: L-serine from 3-phospho-D-glycerate
Step 1 of 3: phosphoglycerate dehydrogenase (EC 1.1.1.95). Genes: Mesau_01343 (L0KIE1)
  (2R)-3-phosphoglycerate + NAD(+) = 3-phosphooxypyruvate + NADH + H(+) [RHEA:12641]
Step 2 of 3: phosphoserine transaminase (EC 2.6.1.52). Genes: Mesau_01342 (L0KEQ9)
  O-phospho-L-serine + 2-oxoglutarate = 3-phosphooxypyruvate + L-glutamate [RHEA:14329]
Step 3 of 3: phosphoserine phosphatase (EC 3.1.3.3). Genes: Mesau_03494 (L0KKI1)
  O-phospho-L-serine + H2O = L-serine + phosphate [RHEA:21208]
  O-phospho-D-serine + H2O = D-serine + phosphate [RHEA:24873]
